D-alanine biosynthesis in Streptococcus pantholopis

Class: Amino-acid biosynthesis. Proteins placed by automatic annotation (unreviewed entries).

Sub-pathway: D-alanine from L-alanine
Step 1 of 1: alanine racemase (EC 5.1.1.1). Genes: A0O21_00925 (A0A172Q5G5)
  L-alanine = D-alanine [RHEA:20249]
